CTP biosynthesis via de novo pathway in Oceanisphaera profunda

Class: Pyrimidine metabolism. Proteins placed by automatic annotation (unreviewed entries).

Sub-pathway: UDP from UMP (UMPK route)
Step 1 of 1: UMP kinase (EC 2.7.4.22). Genes: pyrH (CBP31_03235, A0A1Y0D3H4)
  UMP + ATP = UDP + ADP [RHEA:24400]

Sub-pathway: CTP from UDP
Step 2 of 2: CTP synthase (glutamine hydrolyzing) (EC 6.3.4.2). Genes: pyrG (CBP31_04610, A0A1Y0D454)
  UTP + L-glutamine + ATP + H2O = CTP + L-glutamate + ADP + phosphate + 2 H(+) [RHEA:26426]
  L-glutamine + H2O = L-glutamate + NH4(+) [RHEA:15889]
  UTP + NH4(+) + ATP = CTP + ADP + phosphate + 2 H(+) [RHEA:16597]
